Protein translocation > mitochondrion > inner mitochondrion membrane TIM22 insertion system > component Tim9
Medicago truncatula, MapMan bin assignment (PLAZA 5.0)

Identifier: 23.2.4.3
Parent bin: Protein translocation > mitochondrion > inner mitochondrion membrane TIM22 insertion system

Genes assigned to this bin (1):
- Medtr4g063925
